Organism: Flavobacterium magnum. Proteins placed by automatic annotation (unreviewed entries).

Sub-pathway: CoA from (R)-pantothenate
Step 1 of 5: pantothenate kinase (EC 2.7.1.33). Genes: coaX (HYN48_05520, A0A2S0REB5)
  (R)-pantothenate + ATP = (R)-4'-phosphopantothenate + ADP + H(+) [RHEA:16373]
Step 3 of 5: phosphopantothenoylcysteine decarboxylase (EC 4.1.1.36); phosphopantothenate--cysteine ligase (CTP) (EC 6.3.2.5). Genes: coaBC (HYN48_14320, A0A2S0RHL9)
  N-[(R)-4-phosphopantothenoyl]-L-cysteine + H(+) = (R)-4'-phosphopantetheine + CO2 [RHEA:16793]
  (R)-4'-phosphopantothenate + L-cysteine + CTP = N-[(R)-4-phosphopantothenoyl]-L-cysteine + CMP + diphosphate + H(+) [RHEA:19397]
Step 4 of 5: pantetheine-phosphate adenylyltransferase (EC 2.7.7.3). Genes: coaD (HYN48_09695, A0A2S0REG2)
  (R)-4'-phosphopantetheine + ATP + H(+) = 3'-dephospho-CoA + diphosphate [RHEA:19801]
Step 5 of 5: dephospho-CoA kinase (EC 2.7.1.24). Genes: coaE (HYN48_08265, A0A2S0RE90)
  3'-dephospho-CoA + ATP = ADP + CoA + H(+) [RHEA:18245]

Pathway: coenzyme A biosynthesis (cofactor biosynthesis) in Flavobacterium magnum.
